# Cyanoamino acid metabolism - Mesorhizobium huakuii
KEGG pathway mhua00460
Organism: Mesorhizobium huakuii (Prokaryotes > Bacteria > Alphaproteobacteria > Mesorhizobium)
Derived from the reference map by orthology, which does not show that the pathway is active here.
Class: Metabolism > Metabolism of other amino acids

Reactions:
  3-Cyano-L-alanine => gamma-Glutamyl-beta-cyanoalanine. 3-Cyano-L-alanine + L-Glutamate <=> gamma-Glutamyl-beta-cyanoalanine + H2O (R03970, EC 2.3.2.2). Catalysed by gamma-glutamyltranspeptidase / glutathione hydrolase: ggt (MCHK_0111), ggt (MCHK_5877).
  3-Aminopropiononitrile => gamma-Glutamyl-beta-aminopropiononitrile. 3-Aminopropiononitrile + L-Glutamate <=> gamma-Glutamyl-beta-aminopropiononitrile + H2O (R03971, EC 2.3.2.2). Catalysed by gamma-glutamyltranspeptidase / glutathione hydrolase: ggt.
  Glycine <=> L-Serine. 5,10-Methylenetetrahydrofolate + Glycine + H2O <=> Tetrahydrofolate + L-Serine (R00945, EC 2.1.2.1). Catalysed by glycine hydroxymethyltransferase: MCHK_1715.
